Enzyme: Csnk2a2
Organism: Rattus norvegicus (translated from human by orthology)
Modification: phosphorylation

Substrates and sites (the sources may list a subunit or partner of the modifying enzyme):
- Abcc1: Thr249 [SIGNOR; PMID 22695718]
- Abcf1: Ser109 [SIGNOR; PMID 17894550]; Ser140 [SIGNOR; PMID 17894550]
- Acaca: Ser29 [HPRD, KEA, SIGNOR; PMID 18212344, 18452278, 18669648, 18691976, 18767875, 19413330, 19415658, 19651622, 19664994, 19664995, 20068231, 20166139, 2900140, 15302935, 17081983, 17570479]
- Akt1: Ser129 [SIGNOR; PMID 15818404, 21735093]
- Anp32b: Thr265 [SIGNOR; PMID 17178712, 19130553]
- Aqp4: Ser276 [HPRD, KEA, SIGNOR, phosphoELM; PMID 11742978]; Ser285 [HPRD, KEA, SIGNOR, phosphoELM; PMID 11742978]
- Arnt: Ser77 [SIGNOR; PMID 16129408]
- Arrb2: Thr383 [HPRD, KEA, SIGNOR; PMID 11877451]
- Calm1: Thr80 [KEA, phosphoELM; PMID 92065884]; Ser102 [KEA, phosphoELM; PMID 92065884]
- Canx: Ser553 [HPRD, KEA, PhosphoSite, phosphoELM; PMID 17081983, 9642293]; Ser563 [HPRD, KEA, PhosphoSite, phosphoELM; PMID 17081983, 9642293]
- Capza1: Ser9 [SIGNOR; PMID 15831458]
- Casp2: Ser157 [SIGNOR; PMID 16193064]
- Cbx5: Ser14 [SIGNOR; PMID 21245376]
- Ccnh: Thr315 [HPRD, KEA, PhosphoSite, phosphoELM; PMID 12140753, 17081983]
- Cd5: Ser478 [HPRD, KEA, PhosphoSite, phosphoELM; PMID 9834084]; Ser479 [HPRD, KEA, PhosphoSite, SIGNOR, phosphoELM; PMID 9834084]; Ser481 [HPRD, KEA, PhosphoSite, SIGNOR, phosphoELM; PMID 9834084]
- Cdc37: Ser13 [HPRD, KEA, PhosphoSite, SIGNOR, phosphoELM; PMID 12930845, 15082798, 19413330, 20068231]
- Cdh1: Ser851 [HPRD, KEA, phosphoELM; PMID 10671552]
- Cdk1: Ser39 [HPRD, KEA, PhosphoSite, SIGNOR, phosphoELM; PMID 1400350, 15788687]
- Clip1: Ser1246 [SIGNOR; PMID 20664522]
- Cltb: Ser11 [HPRD, KEA, SIGNOR; PMID 2874131, 3128543]; Ser13 [HPRD, KEA, SIGNOR; PMID 2874131, 3128543]
- Csnk2b: Ser2 [HPRD, KEA, PhosphoSite, phosphoELM; PMID 17081983, 17570479, 1939094, 8269941]; Ser3 [HPRD, KEA, PhosphoSite, phosphoELM; PMID 17081983, 1939094]
- Ctnna1: Ser643 [SIGNOR; PMID 19941816]
- D3ZMS2: Ser739 [HPRD, KEA, PhosphoSite, SIGNOR, phosphoELM; PMID 12591939, 18669648, 19664994, 19664995, 15302935]
- D4A5F1: Ser810 [SIGNOR; PMID 14742446]
- Dek: Ser33 [SIGNOR; PMID 15199154, 16809543]
- ENSRNOP00000042091: Ser516 [SIGNOR; PMID 16873060]
- Eef1b2: Ser106 [HPRD, KEA, PhosphoSite, SIGNOR, phosphoELM; PMID 14729942, 15302935, 15345747, 17287340, 17693683, 18212344, 18452278, 18491316, 18669648, 19413330, 19415658, 19651622, 19664994, 19664995, 20058876, 20068231, 20166139, 20230923, 8547318]; Ser112 [HPRD, KEA, PhosphoSite, SIGNOR; PMID 18669648, 19413330, 19415658, 20068231, 8547318]
- Eef1d: Ser531 [SIGNOR; PMID 21936567]
- Eif2b5: Ser712 [HPRD, KEA, PhosphoSite, SIGNOR, phosphoELM; PMID 11500362, 18669648]; Ser713 [HPRD, KEA, PhosphoSite, SIGNOR, phosphoELM; PMID 11500362, 18669648]
- Eif4ebp1: Ser111 [HPRD, KEA, PhosphoSite, SIGNOR, phosphoELM; PMID 11146653, 12588975, 18212344, 9806882]
- Eif5: Ser174 [SIGNOR; PMID 11861906]; Ser387 [SIGNOR; PMID 18649047]; Ser388 [SIGNOR; PMID 16227438, 18649047]
- Exosc9: Ser392 [SIGNOR; PMID 19217413]; Ser394 [SIGNOR; PMID 19217413]
- Fgf14: Ser228 [SIGNOR; PMID 26917740]; Ser230 [SIGNOR; PMID 26917740]
- Fkbp4: Thr143 [SIGNOR; PMID 9405642]
- Fmr1: Ser478 [PhosphoSite]
- Fosb: Ser27 [SIGNOR; PMID 17241283]
- Gap43: Ser191 [SIGNOR; PMID 1828073]; Ser192 [SIGNOR; PMID 1828073]
- Gmfb: Ser53 [SIGNOR; PMID 7598724]
- Gpi: Ser185 [KEA, SIGNOR; PMID 11004567, 15637053]
- Gtf2a1: Ser281 [HPRD, KEA, PhosphoSite, SIGNOR, phosphoELM; PMID 11278496, 17570479]; Ser282 [HPRD, KEA, SIGNOR; PMID 11278496, 18452278]; Ser317 [HPRD, KEA, PhosphoSite, SIGNOR, phosphoELM; PMID 11278496, 18452278, 17570479]; Ser322 [HPRD, KEA, PhosphoSite, SIGNOR, phosphoELM; PMID 11278496, 18452278]
- Gys1: Ser10 [SIGNOR; PMID 2117608]; Ser645 [SIGNOR; PMID 2117608]; Ser649 [SIGNOR; PMID 2117608]; Ser653 [SIGNOR; PMID 2117608]; Ser698 [SIGNOR; PMID 2117608]; Thr714 [SIGNOR; PMID 2117608]
- Hdac1: Ser421 [HPRD, KEA, PhosphoSite, SIGNOR, phosphoELM; PMID 11602581, 17287340, 18452278, 18669648, 18767875, 19413330, 19415658, 19651622, 20068231, 20166139, 17081983, 17570479]; Ser423 [HPRD, KEA, PhosphoSite, SIGNOR, phosphoELM; PMID 11602581, 17287340, 18452278, 18669648, 18767875, 19413330, 19415658, 19651622, 20068231, 20166139, 17081983, 17570479]
- Hdac2: Ser394 [HPRD, KEA, PhosphoSite, SIGNOR, phosphoELM; PMID 12082111, 16565220, 17081983, 17570479, 20388487]; Ser422 [HPRD, KEA, PhosphoSite, SIGNOR, phosphoELM; PMID 12082111, 17081983, 17570479]; Ser424 [HPRD, KEA, PhosphoSite, SIGNOR, phosphoELM; PMID 12082111, 17081983, 17570479]
- Hmga1: Ser99 [HPRD, KEA, PhosphoSite, SIGNOR, phosphoELM; PMID 18452278, 19415658, 19651622, 20068231, 20166139, 2806554, 15302935, 16083285]; Ser102 [HPRD, KEA, PhosphoSite, SIGNOR, phosphoELM; PMID 18452278, 18491316, 19413330, 19415658, 19651622, 20068231, 20166139, 20187088, 2806554, 15302935, 16083285]; Ser103 [HPRD, KEA, PhosphoSite, SIGNOR, phosphoELM; PMID 18452278, 18491316, 19413330, 19415658, 19651622, 20068231, 20166139, 20187088, 2806554, 15302935, 16083285]
- Hnrnpc: Ser232 [HPRD; PMID 12564933, 17287340, 17693683, 18452278, 18669648, 18691976, 19413330, 19651622, 19664995, 20058876, 20068231, 20166139]; Ser253 [HPRD, KEA, PhosphoSite, SIGNOR, phosphoELM; PMID 12564933, 17287340, 17693683, 18452278, 18669648, 18691976, 19413330, 19651622, 19664995, 20058876, 20068231, 20166139, 15302935, 15687492, 17081983]
- Hoxb7: Ser133 [HPRD, KEA, PhosphoSite, SIGNOR, phosphoELM; PMID 11290787]; Thr204 [HPRD, KEA, PhosphoSite, SIGNOR, phosphoELM; PMID 11290787]
- Hsp90aa1: Ser231 [KEA, SIGNOR; PMID 15822905, 2492519, 89123325]; Ser263 [KEA, SIGNOR; PMID 15822905, 2492519, 89123325]
- Hsp90ab1: Ser226 [HPRD, KEA, PhosphoSite, SIGNOR, phosphoELM; PMID 17081983, 2492519, 92065884, 18591256]; Ser255 [HPRD, KEA, PhosphoSite, SIGNOR, phosphoELM; PMID 15302935, 15822905, 16094384, 16565220, 17081983, 2492519, 92065884, 18591256]
- Hsph1: Ser509 [HPRD, KEA, SIGNOR; PMID 10772927, 12558502]
- Igf2r: Ser2397 [SIGNOR; PMID 8318012]; Ser2472 [SIGNOR; PMID 8318012]
- Irs1: Ser24 [HPRD, KEA, PhosphoSite, phosphoELM; PMID 15849359, 8349691]; Ser99 [SIGNOR; PMID 8349691]; Ser325 [SIGNOR; PMID 8349691]
- Jun: Ser63 [KEA; PMID 11896587, 11948398, 15302935, 15378002, 8137421, 8654373]; Ser73 [KEA; PMID 11971971, 12531896, 15302935, 15378002, 8137421, 8654373]; Thr234 [SIGNOR; PMID 1516134]; Ser246 [HPRD, PhosphoSite, phosphoELM]; Ser252 [SIGNOR; PMID 1516134]
- Kif1c: Ser1086 [HPRD, KEA, PhosphoSite, SIGNOR, phosphoELM; PMID 10559254, 18669648, 20068231, 17081983]
- L1cam: Ser1179 [HPRD, KEA, PhosphoSite, SIGNOR, phosphoELM; PMID 17570479, 8592152]; Ser1183 [HPRD, KEA, PhosphoSite, SIGNOR, phosphoELM; PMID 17570479, 8592152]
- Lig1: Ser67 [HPRD, KEA, PhosphoNetworks, PhosphoSite, phosphoELM; PMID 10523317, 15302935, 17081983]
- Max: Ser2 [HPRD, KEA, PhosphoSite, phosphoELM; PMID 11535131, 17081983, 7735324, 8247525, 9115440]; Ser11 [HPRD, KEA, PhosphoSite, phosphoELM; PMID 11535131, 17081983, 7735324, 8247525, 9115440]
- Mdc1: Ser298 [SIGNOR; PMID 18678890]; Thr440 [SIGNOR; PMID 18678890]
- Ms4a1: Ser231 [HPRD, KEA, PhosphoSite, SIGNOR, phosphoELM; PMID 7678037]
- Myh9: Ser1944 [SIGNOR; PMID 17567956, 18971378, 21316371, 22123909]
- NP+001102326: Ser30 [HPRD, KEA, PhosphoSite, SIGNOR, phosphoELM; PMID 14608369, 15345747, 17081983]
- NP+001166904: Ser237 [SIGNOR; PMID 15367661]
- Ncf1: Ser208 [KEA, PhosphoSite, phosphoELM; PMID 11485312, 11535139]; Ser349 [KEA, PhosphoSite, phosphoELM; PMID 11485312, 11535139, 15629715, 8089108, 8626435]
- Nfkbia: Ser32 [HPRD, KEA, PhosphoSite, SIGNOR, phosphoELM; PMID 10398585, 10723127, 12138192, 12403772, 16007147, 7796813, 8601309, 8657102, 9214631, 9721103]; Ser36 [HPRD, KEA, PhosphoSite, SIGNOR, phosphoELM; PMID 10398585, 10421793, 10783893, 12138192, 12403772, 16007147, 7796813, 8601309, 8657102, 9721103]
- Ocln: Thr404 [HPRD, KEA, PhosphoSite, phosphoELM; PMID 12804768]; Ser409 [HPRD, KEA, PhosphoSite, phosphoELM; PMID 12804768]
- Pdcd5: Ser119 [SIGNOR; PMID 19616514]
- Pdcl: Ser18 [SIGNOR; PMID 16717095]; Thr19 [SIGNOR; PMID 16717095]; Ser20 [SIGNOR; PMID 16717095]; Ser25 [SIGNOR; PMID 16717095]
- Pias1: Ser466 [SIGNOR; PMID 19217413]; Ser467 [SIGNOR; PMID 19217413]; Ser468 [SIGNOR; PMID 19217413]
- Pik3r1: Ser608 [KEA, SIGNOR; PMID 17570479, 14729945]
- Pip4k2a: Ser304 [SIGNOR; PMID 10508590]
- Polr2f: Ser2 [HPRD, KEA, PhosphoSite, phosphoELM; PMID 11486042, 17570479]
- Ppp1r1b: Ser45 [HPRD, KEA, PhosphoSite, SIGNOR; PMID 17570479, 2557337]; Ser66 [HPRD, KEA; PMID 2557337]; Ser102 [HPRD, KEA, PhosphoSite, SIGNOR; PMID 17570479, 2557337]
- Ppp1r2: Ser87 [HPRD, KEA, PhosphoSite, SIGNOR, phosphoELM; PMID 18491316, 18669648, 8288648, 15302935]; Ser121 [HPRD, KEA, PhosphoSite, SIGNOR, phosphoELM; PMID 17287340, 18088087, 18212344, 18491316, 19415658, 19651622, 20068231, 20166139, 8288648, 15302935, 17081983, 9405437]; Ser122 [HPRD, KEA, PhosphoSite, SIGNOR, phosphoELM; PMID 17287340, 18088087, 18212344, 18491316, 18767875, 19415658, 19651622, 20068231, 20166139, 8288648, 15302935, 17081983, 9405437]
- Psen2: Ser7 [HPRD, KEA, PhosphoSite, phosphoELM; PMID 8972483]; Ser9 [HPRD, KEA, PhosphoSite, phosphoELM; PMID 8972483]; Ser19 [HPRD, KEA, PhosphoSite, phosphoELM; PMID 8972483]; Ser335 [HPRD, KEA, PhosphoSite, phosphoELM; PMID 9558331]
- Psma3: Ser243 [HPRD, KEA, PhosphoSite, phosphoELM; PMID 12376572, 15302935, 17081983, 8619999]; Ser250 [HPRD, KEA, PhosphoSite, phosphoELM; PMID 12376572, 15302935, 17081983, 8619999]
- Pten: Ser380 [SIGNOR; PMID 21779440]; Thr383 [SIGNOR; PMID 21779440]; Ser385 [HPRD, KEA, PhosphoSite, SIGNOR, phosphoELM; PMID 11035045, 12077256, 12297295, 15987703, 16107342, 21779440]
- Ptges3: Ser113 [SIGNOR; PMID 15040786]; Ser118 [SIGNOR; PMID 15040786]
- Ptma: Thr8 [HPRD, PhosphoSite, phosphoELM]; Thr13 [HPRD, KEA, PhosphoSite, phosphoELM; PMID 9099694]; Thr14 [HPRD, KEA, phosphoELM; PMID 9099694]
- Ptpn1: Ser354 [HPRD, KEA, PhosphoSite, phosphoELM; PMID 18691976, 20068231, 9600099]; Ser380 [HPRD, KEA, PhosphoSite, phosphoELM; PMID 9600099]
- Ptprc: Ser842 [KEA; PMID 10066810, 15302935]; Ser1009 [HPRD, PhosphoSite, SIGNOR, phosphoELM; PMID 10066810]
- Q6P685: Ser67 [SIGNOR; PMID 16225457]
- Rela: Ser528 [KEA, PhosphoSite, phosphoELM; PMID 10938077]
- Rgs19: Ser24 [HPRD, KEA, PhosphoSite, SIGNOR, phosphoELM; PMID 10760275, 10993892]; Ser151 [HPRD, KEA, PhosphoSite, phosphoELM; PMID 10993892]
- Septin2: Ser218 [SIGNOR; PMID 16857012]
- Set: Ser9 [SIGNOR; PMID 23374587]
- Slc18a2: Ser512 [HPRD, KEA, PhosphoSite, SIGNOR, phosphoELM; PMID 18088087, 9045708]; Ser514 [HPRD, KEA, PhosphoSite, SIGNOR, phosphoELM; PMID 9045708]
- Slk: Ser347 [SIGNOR; PMID 16837460]; Ser348 [SIGNOR; PMID 16837460]
- Smc3: Ser1067 [HPRD, PhosphoSite, SIGNOR, phosphoELM; PMID 18442975]
- Snca: Ser129 [HPRD, PhosphoSite, SIGNOR, phosphoELM; PMID 10617630, 10852916]
- Sp1: Thr580 [HPRD, KEA, phosphoELM; PMID 9153193]
- Sptbn1: Ser2105 [SIGNOR; PMID 17088250]; Thr2153 [SIGNOR; PMID 17088250]
- Srpk1: Ser51 [HPRD, PhosphoSite, phosphoELM]
- Stard10: Ser283 [SIGNOR; PMID 17561512]
- Stx1a: Ser14 [HPRD, KEA, PhosphoSite, SIGNOR, phosphoELM; PMID 10844023, 18510355, 9930733, 15822905, 11846792]
- Sub1: Ser17 [HPRD, PhosphoSite, phosphoELM]; Ser19 [HPRD, PhosphoSite, phosphoELM]
- Tnf: Ser2 [HPRD, KEA, phosphoELM; PMID 8597870]
- Tnfaip1: Ser280 [SIGNOR; PMID 19851886]
- Top2a: Ser1373 [HPRD, KEA, PhosphoSite, phosphoELM; PMID 15302935, 17081983, 7961967, 9761967]; Ser1521 [HPRD, KEA, PhosphoSite, SIGNOR, phosphoELM; PMID 16565220, 17081983, 7961967, 9761967, 19098900]
- Tp53: Ser390 [KEA; PMID 10348343, 10747897, 1088347, 10884347, 16083285, 16552184, 9315650]
- Uba1: Ser13 [HPRD, KEA, PhosphoSite, phosphoELM; PMID 8663123]
- Xrcc1: Ser474 [SIGNOR; PMID 15066279]; Ser484 [HPRD, PhosphoSite, SIGNOR, phosphoELM; PMID 20471329]; Thr487 [HPRD, PhosphoSite, SIGNOR, phosphoELM; PMID 20471329]; Ser517 [SIGNOR; PMID 15367657, 20471329]; Thr518 [SIGNOR; PMID 15367657, 20471329]; Thr522 [SIGNOR; PMID 20471329]
- Ywhaq: Ser232 [SIGNOR; PMID 25862939]
- Yy1: Ser117 [SIGNOR; PMID 23226345]